Organism: Rattus norvegicus

Receptors in cell-cell communication lists:
1. Galr1 (Galanin receptor type 1): listed by ConnectomeDB2025; inferred from the human pair; PMID 15944009
2. Galr2 (Galanin receptor type 2): listed by ConnectomeDB2025; inferred from the human pair; PMID 15944009
3. Galr3 (Galanin receptor type 3): listed by ConnectomeDB2025; inferred from the human pair; PMID 15944009

Ligand: Galp
Protein name: Galanin-like peptide